MapMan bin: Multi-process regulation > phosphatidylinositol and inositol phosphate system > biosynthesis > phosphatidylinositol kinase activities > phosphatidylinositol 3-phosphate 5-kinase (FAB1)
Species: Asparagus officinalis
Database: MapMan bin assignment (PLAZA 5.0)
Identifier: 27.5.1.4.4
Parent bin: Multi-process regulation > phosphatidylinositol and inositol phosphate system > biosynthesis > phosphatidylinositol kinase activities

Genes assigned to this bin (6):
evm.TU.AsparagusV1_06.509.V1.1, evm.TU.AsparagusV1_06.341.V1.1, evm.TU.AsparagusV1_03.1391.V1.1, evm.TU.AsparagusV1_04.2711.V1.1, evm.TU.AsparagusV1_08.2703.V1.1, evm.TU.AsparagusV1_09.692.V1.1
